Thiamine metabolism - Penicillium psychrofluorescens
KEGG pathway ppsf00730
Organism: Penicillium psychrofluorescens (Eukaryotes > Fungi > Ascomycetes > Eurotiomycetes)
Projected from a reference pathway through KEGG orthologs, so not all of it need apply to this organism.
Only part of this genome's gene assignments is listed here.
Class: Metabolism > Metabolism of cofactors and vitamins

Thiamine biosynthesis, pyridoxal-5P => TMP/thiamine/TPP (module M00898, complete in this genome)
1. Glycine + NAD+ => ADP-5-ethyl-4-methylthiazole-2-carboxylate. NAD+ + Glycine + [Protein]-L-cysteine <=> ADP-5-ethyl-4-methylthiazole-2-carboxylate + Nicotinamide + [Protein]-dehydroalanine + 3 H2O (R10685, EC 2.4.2.60). Catalysed by cysteine-dependent adenosine diphosphate thiazole synthase: thiA (300795726).
2. ADP-5-ethyl-4-methylthiazole-2-carboxylate => 2-(2-Carboxy-4-methylthiazol-5-yl)ethyl phosphate. Reaction R10711.
3. New starting compound: Pyridoxal phosphate => 4-Amino-2-methyl-5-(phosphooxymethyl)pyrimidine. Pyridoxal phosphate + L-Histidine <=> 4-Amino-2-methyl-5-(phosphooxymethyl)pyrimidine (R10686). Catalysed by pyrimidine precursor biosynthesis enzyme: PFLUO_LOCUS5709 (300791684).
4. 4-Amino-2-methyl-5-(phosphooxymethyl)pyrimidine => 4-Amino-5-hydroxymethyl-2-methylpyrimidine diphosphate. ATP + 4-Amino-2-methyl-5-(phosphooxymethyl)pyrimidine <=> ADP + 4-Amino-5-hydroxymethyl-2-methylpyrimidine diphosphate (R04509, EC 2.7.4.7). Catalysed by hydroxymethylpyrimidine/phosphomethylpyrimidine kinase / thiaminase: PFLUO_LOCUS3860 (300789631).
5. 4-Amino-5-hydroxymethyl-2-methylpyrimidine diphosphate + 2-(2-Carboxy-4-methylthiazol-5-yl)ethyl phosphate => Thiamin monophosphate. 4-Amino-5-hydroxymethyl-2-methylpyrimidine diphosphate + 2-(2-Carboxy-4-methylthiazol-5-yl)ethyl phosphate <=> Thiamin monophosphate + Diphosphate + CO2 (R10712, EC 2.5.1.3). Catalysed by thiamine-phosphate diphosphorylase / hydroxyethylthiazole kinase: PFLUO_LOCUS9506 (300795903).
6. Thiamin monophosphate => Thiamine. Thiamin monophosphate + H2O <=> Thiamine + Orthophosphate (R02135, EC 3.1.3.1, 3.1.3.2). Catalysed by alkaline phosphatase: PFLUO_LOCUS4419 (300790252); acid phosphatase: PFLUO_LOCUS1221 (300786700), PFLUO_LOCUS1832 (300787378), PFLUO_LOCUS2645 (300788281), PFLUO_LOCUS5482 (300791432), PFLUO_LOCUS6841 (300792942), PFLUO_LOCUS8123 (300794367), PFLUO_LOCUS909 (300795440).
7. Thiamine => Thiamin diphosphate. ATP + Thiamine <=> AMP + Thiamin diphosphate (R00619, EC 2.7.6.2). Catalysed by thiamine pyrophosphokinase: PFLUO_LOCUS6465 (300792524).

Further reactions
5-(2-Hydroxyethyl)-4-methylthiazole => 4-Methyl-5-(2-phosphooxyethyl)thiazole. ATP + 5-(2-Hydroxyethyl)-4-methylthiazole <=> ADP + 4-Methyl-5-(2-phosphooxyethyl)thiazole (R04448, EC 2.7.1.50). Catalysed by thiamine-phosphate diphosphorylase / hydroxyethylthiazole kinase: PFLUO_LOCUS9506.
4-Amino-5-hydroxymethyl-2-methylpyrimidine => 4-Amino-2-methyl-5-(phosphooxymethyl)pyrimidine. ATP + 4-Amino-5-hydroxymethyl-2-methylpyrimidine <=> ADP + 4-Amino-2-methyl-5-(phosphooxymethyl)pyrimidine (R03471, EC 2.7.1.49). Catalysed by hydroxymethylpyrimidine/phosphomethylpyrimidine kinase / thiaminase: PFLUO_LOCUS3860.
4-Amino-5-hydroxymethyl-2-methylpyrimidine diphosphate + 4-Methyl-5-(2-phosphooxyethyl)thiazole => Thiamin monophosphate. 4-Amino-5-hydroxymethyl-2-methylpyrimidine diphosphate + 4-Methyl-5-(2-phosphooxyethyl)thiazole <=> Diphosphate + Thiamin monophosphate (R03223, EC 2.5.1.3). Catalysed by thiamine-phosphate diphosphorylase / hydroxyethylthiazole kinase: PFLUO_LOCUS9506.
Thiamine => 4-Amino-5-hydroxymethyl-2-methylpyrimidine + 5-(2-Hydroxyethyl)-4-methylthiazole. Thiamine + H2O <=> 4-Amino-5-hydroxymethyl-2-methylpyrimidine + 5-(2-Hydroxyethyl)-4-methylthiazole + H+ (R02133, EC 3.5.99.2). Catalysed by hydroxymethylpyrimidine/phosphomethylpyrimidine kinase / thiaminase: PFLUO_LOCUS3860.
4-Amino-5-aminomethyl-2-methylpyrimidine => 4-Amino-5-hydroxymethyl-2-methylpyrimidine. 4-Amino-5-aminomethyl-2-methylpyrimidine + H2O <=> 4-Amino-5-hydroxymethyl-2-methylpyrimidine + Ammonia (R09993, EC 3.5.99.2). Catalysed by hydroxymethylpyrimidine/phosphomethylpyrimidine kinase / thiaminase: PFLUO_LOCUS3860.
[Enzyme]-cysteine + L-Cysteine => [Enzyme]-S-sulfanylcysteine. [Enzyme]-cysteine + L-Cysteine <=> [Enzyme]-S-sulfanylcysteine + L-Alanine (R07460, EC 2.8.1.7). Catalysed by cysteine desulfurase: PFLUO_LOCUS2178 (300787762).

Modules complete in this genome
Thiamine biosynthesis, pyridoxal-5P => TMP/thiamine/TPP (M00898)
